Lanosterol biosynthesis in Cyprinodon variegatus

Class: Terpene metabolism. Proteins placed by automatic annotation (unreviewed entries).

Sub-pathway: lanosterol from farnesyl diphosphate
Step 1 of 3: squalene synthase (EC 2.5.1.21). Genes: ENSCVAG00000022314.1 (A0A3Q2DIK4)
  2 (2E,6E)-farnesyl diphosphate + NADPH + H(+) = squalene + 2 diphosphate + NADP(+) [RHEA:32295]
  2 (2E,6E)-farnesyl diphosphate + NADH + H(+) = squalene + 2 diphosphate + NAD(+) [RHEA:32299]
  presqualene diphosphate + NADPH + H(+) = squalene + diphosphate + NADP(+) [RHEA:22232]
  2 (2E,6E)-farnesyl diphosphate = presqualene diphosphate + diphosphate [RHEA:22672]
  presqualene diphosphate + NADH + H(+) = squalene + diphosphate + NAD(+) [RHEA:22228]
Step 2 of 3: squalene monooxygenase (EC 1.14.14.17). Genes: ENSCVAG00000021687.1 (A0A3Q2DH48)
  squalene + reduced [NADPH--hemoprotein reductase] + O2 = (S)-2,3-epoxysqualene + oxidized [NADPH--hemoprotein reductase] + H2O + H(+) [RHEA:25282]
